Thiamine metabolism in Photobacterium phosphoreum
Subsystem of Photobacterium_phosphoreum_S49_bc44_testmultiplegenomes (TheMEMOLab/SalmonMicrobialGenomeAtlas_SMGA), a genome-scale metabolic model of Photobacterium phosphoreum. It holds 10 reactions and 12 genes.
The model file names no subsystems; reactions are grouped by the subsystem or pathway that their identifiers have in BiGG, VMH, KEGG or MetaCyc, so a group may be only a fragment of its pathway.

1. Thiamin hydrolase, EC 3.5.99.2
   H2O + Thiamin → H+ + 4-Amino-5-hydroxymethyl-2-methylpyrimidine + 4-Methyl-5-(2-hydroxyethyl)-thiazole  (cytosol)
   Genes: Photobacterium_phosphoreum_S49_bc44__testmultiplegenomes.RAST.CDS.4570

2. ATP 4 amino 5 hydroxymethyl 2 methylpyrimidine 5 phosphotransferase, EC 2.7.1.49
   ATP + 4-Amino-5-hydroxymethyl-2-methylpyrimidine → H+ + ADP + 4-Amino-2-methyl-5-phosphomethylpyrimidine  (cytosol)
   Genes: Photobacterium_phosphoreum_S49_bc44__testmultiplegenomes.RAST.CDS.4574

3. ATP 4 amino 2 methyl 5 phosphomethylpyrimidine phosphotransferase, EC 2.7.4.7
   ATP + H+ + 4-Amino-2-methyl-5-phosphomethylpyrimidine → ADP + 2-Methyl-4-amino-5-hydroxymethylpyrimidine diphosphate  (cytosol)
   Genes: Photobacterium_phosphoreum_S49_bc44__testmultiplegenomes.RAST.CDS.4574

4. 2 methyl 4 amino 5 hydroxymethylpyrimidine diphosphate 4 methyl 5 2 phosphoethyl thiazole 2 methyl 4 aminopyridine 5 methenyltransferase, EC 2.5.1.3
   4-Methyl-5-(2-phosphoethyl)-thiazole + 2-Methyl-4-amino-5-hydroxymethylpyrimidine diphosphate → Diphosphate + Thiamin monophosphate  (cytosol)
   Genes: Photobacterium_phosphoreum_S49_bc44__testmultiplegenomes.RAST.CDS.4568 or Photobacterium_phosphoreum_S49_bc44__testmultiplegenomes.RAST.CDS.1838

5. ATP thiamin phosphate phosphotransferase, EC 2.7.4.16
   ATP + H+ + Thiamin monophosphate → ADP + Thiamine diphosphate  (cytosol)
   Genes: Photobacterium_phosphoreum_S49_bc44__testmultiplegenomes.RAST.CDS.1187

6. thiamine phosphate diphosphorylase, EC 2.5.1.3
   2 H+ + 2-Methyl-4-amino-5-hydroxymethylpyrimidine diphosphate + 2-(2-Carboxy-4-methylthiazol-5-yl)ethyl phosphate → Diphosphate + CO2 + Thiamin monophosphate  (cytosol)
   Genes: Photobacterium_phosphoreum_S49_bc44__testmultiplegenomes.RAST.CDS.4568 or Photobacterium_phosphoreum_S49_bc44__testmultiplegenomes.RAST.CDS.1838

7. thiC gene name, EC 4.1.99.17
   S-Adenosyl-L-methionine + 5-amino-1-(5-phospho-D-ribosyl)imidazole ⇌ H+ + L-Methionine + Formate + 4-Amino-2-methyl-5-phosphomethylpyrimidine + 5'-Deoxyadenosine + Carbon monoxide  (cytosol)
   Genes: Photobacterium_phosphoreum_S49_bc44__testmultiplegenomes.RAST.CDS.1840

8. ATP 4 methyl 5 2 hydroxyethyl thiazole 2 phosphotransferase, EC 2.7.1.50
   ATP + 4-Methyl-5-(2-hydroxyethyl)-thiazole → H+ + ADP + 4-Methyl-5-(2-phosphoethyl)-thiazole  (cytosol)
   Genes: Photobacterium_phosphoreum_S49_bc44__testmultiplegenomes.RAST.CDS.4569

9. ATP thiamine phosphotransferase, EC 2.7.1.89
   ATP + Thiamin → H+ + ADP + Thiamin monophosphate  (cytosol)
   Genes: Photobacterium_phosphoreum_S49_bc44__testmultiplegenomes.RAST.CDS.671

10. 1 Deoxy D xylulose 5 phosphate pyruvate lyase carboxylating, EC 2.2.1.7
   H+ + Pyruvate + Glyceraldehyde 3-phosphate → CO2 + 1-deoxy-D-xylulose 5-phosphate  (cytosol)
   Genes: Photobacterium_phosphoreum_S49_bc44__testmultiplegenomes.RAST.CDS.1182 or Photobacterium_phosphoreum_S49_bc44__testmultiplegenomes.RAST.CDS.1184 or Photobacterium_phosphoreum_S49_bc44__testmultiplegenomes.RAST.CDS.1185 or Photobacterium_phosphoreum_S49_bc44__testmultiplegenomes.RAST.CDS.1183

Genes: Photobacterium_phosphoreum_S49_bc44__testmultiplegenomes.RAST.CDS.1187, Photobacterium_phosphoreum_S49_bc44__testmultiplegenomes.RAST.CDS.4570, Photobacterium_phosphoreum_S49_bc44__testmultiplegenomes.RAST.CDS.671, Photobacterium_phosphoreum_S49_bc44__testmultiplegenomes.RAST.CDS.4568, Photobacterium_phosphoreum_S49_bc44__testmultiplegenomes.RAST.CDS.1838, Photobacterium_phosphoreum_S49_bc44__testmultiplegenomes.RAST.CDS.4574, Photobacterium_phosphoreum_S49_bc44__testmultiplegenomes.RAST.CDS.4569, Photobacterium_phosphoreum_S49_bc44__testmultiplegenomes.RAST.CDS.1182, Photobacterium_phosphoreum_S49_bc44__testmultiplegenomes.RAST.CDS.1184, Photobacterium_phosphoreum_S49_bc44__testmultiplegenomes.RAST.CDS.1185, Photobacterium_phosphoreum_S49_bc44__testmultiplegenomes.RAST.CDS.1183, Photobacterium_phosphoreum_S49_bc44__testmultiplegenomes.RAST.CDS.1840